Organism: Trochodendron aralioides
Source: MapMan bin assignment (PLAZA 5.0)

Component ELP1 (2):
TAR225G0003, TAR369G0783

Component ELP2 (2):
TAR371G0254, TAR371G1111

Component ELP3 (1):
TAR622G0515

Component ELP4 (1):
TAR625G0036

Component ELP5 (1):
TAR629G2682

Component ELP6 (1):
TAR623G0755

Associated regulatory component DRL1 (2):
TAR622G1353, TAR374G0384

MapMan bin: RNA biosynthesis > RNA polymerase II-dependent transcription > transcription elongation > ELONGATOR transcription elongation complex
Identifier: 15.3.5.2
Parent bin: RNA biosynthesis > RNA polymerase II-dependent transcription > transcription elongation
Child terms with annotated genes: RNA biosynthesis > RNA polymerase II-dependent transcription > transcription elongation > ELONGATOR transcription elongation complex > component ELP1 (2); RNA biosynthesis > RNA polymerase II-dependent transcription > transcription elongation > ELONGATOR transcription elongation complex > component ELP2 (2); RNA biosynthesis > RNA polymerase II-dependent transcription > transcription elongation > ELONGATOR transcription elongation complex > component ELP3 (1); RNA biosynthesis > RNA polymerase II-dependent transcription > transcription elongation > ELONGATOR transcription elongation complex > component ELP4 (1); RNA biosynthesis > RNA polymerase II-dependent transcription > transcription elongation > ELONGATOR transcription elongation complex > component ELP5 (1); RNA biosynthesis > RNA polymerase II-dependent transcription > transcription elongation > ELONGATOR transcription elongation complex > component ELP6 (1); RNA biosynthesis > RNA polymerase II-dependent transcription > transcription elongation > ELONGATOR transcription elongation complex > associated regulatory component DRL1 (2)
